EMBL GEMs Polaribacter dokdonensis DSW 5: Inorganic Ion Transport and Metabolism
Organism: Polaribacter dokdonensis DSW 5
21 reactions and 12 genes.
The model file names no subsystems; reactions are grouped by the subsystem or pathway that their identifiers have in BiGG, VMH, KEGG or MetaCyc, so a group may be only a fragment of its pathway.

- Arsenate + 2 Reduced glutathione → Arsenite + Oxidized glutathione + H2O in the cytosol. Arsenate reductase (EC 1.20.4.1), encoded by WP_053974846.1.
- Calcium [cytosol] + Sodium [periplasm] ⇌ Sodium [cytosol] + Calcium [periplasm]. Calcium / sodium antiporter (1:1), encoded by WP_053973308.1.
- Cadmium [periplasm] → Cadmium [cytosol]. Cadmium (+2) transport in via permease (no H+), encoded by WP_053973452.1.
- H+ [cytosol] + 2 Chloride [periplasm] → 2 Chloride [cytosol] + H+ [periplasm]. Chloride transport out via proton antiport (2:1) (periplasm), encoded by WP_053973983.1.
- Co2+ [periplasm] → Co2+ [cytosol]. Cobalt transport in via permease (no H+), encoded by WP_053973452.1.
- Cu2+ [periplasm] → Cu2+ [cytosol]. Copper transport in via permease (no H+), encoded by WP_053973452.1.
- ATP [cytosol] + H2O [cytosol] + Fe2+ [periplasm] → ADP [cytosol] + Fe2+ [cytosol] + H+ [cytosol] + Phosphate [cytosol]. Iron (II) transport via ABC system (periplasm), encoded by WP_053973211.1 or WP_053974068.1.
- Fe2+ [periplasm] → Fe2+ [cytosol]. Iron (+2) transport in via permease (no H+), encoded by WP_053973452.1.
- Mn2+ [periplasm] → Mn2+ [cytosol]. Manganese transport in via permease (no H+), encoded by WP_053973452.1.
- Sodium [cytosol] + H+ [periplasm] → H+ [cytosol] + Sodium [periplasm]. Sodium transport out via proton antiport (cytoplasm to periplasm), encoded by WP_053974893.1 or WP_053974911.1.
- Ammonium [periplasm] ⇌ Ammonium [cytosol]. Ammonia reversible transport (periplasm), spontaneous (no gene).
- Nitrite [cytosol] + Nitrate [periplasm] → Nitrate [cytosol] + Nitrite [periplasm]. Nitrate transport in via nitrite antiport (periplasm), no gene assigned.
- ATP [cytosol] + H2O [cytosol] + Salmochelin-S4-Fe-III [periplasm] → ADP [cytosol] + H+ [cytosol] + Phosphate [cytosol] + Salmochelin-S4-Fe-III [cytosol]. Salmochelin S4 Fe III transport via ABC system periplasm, no gene assigned.
- Reduced riboflavin + 2 Salmochelin-S4-Fe-III → 2 Fe2+ + 2 H+ + Riboflavin + 2 Salmochelin-S4 in the cytosol. Salmochelin S4 Fe III reduction Fe III unloading, no gene assigned.
- H+ [periplasm] + Salmochelin-S4 [periplasm] → H+ [cytosol] + Salmochelin-S4 [extracellular space]. Salmochelin S4 transport secretion periplasm, no gene assigned.
- H+ [periplasm] + Sulfate [periplasm] → H+ [cytosol] + Sulfate [cytosol]. Sulfate transport in via proton symport (periplasm to cytoplasm), no gene assigned.
- ATP [cytosol] + H2O [cytosol] + Thiosulfate [periplasm] → ADP [cytosol] + H+ [cytosol] + Phosphate [cytosol] + Thiosulfate [cytosol]. Thiosulfate transport via ABC system (periplasm) (EC 3.6.3.25), no gene assigned.
- H+ [periplasm] + Potassium [periplasm] → H+ [cytosol] + Potassium [cytosol]. Potassium transport in via proton symport (periplasm), encoded by WP_053972793.1 or WP_053973168.1.
- Potassium [cytosol] + H+ [periplasm] → H+ [cytosol] + Potassium [periplasm]. Potassium transport out via proton antiport (periplasm), encoded by WP_053974736.1.
- ATP [cytosol] + H2O [cytosol] + Zinc [cytosol] → ADP [cytosol] + H+ [cytosol] + Phosphate [cytosol] + Zinc [periplasm]. Zinc (Zn+2) ABC transporter, efflux (periplasm) (EC 3.6.3.5), encoded by WP_053974356.1.
- Zinc [periplasm] → Zinc [cytosol]. Zinc transport in via permease (no H+), encoded by WP_053973452.1.

Genes: WP_053974846.1, WP_053973308.1, WP_053973452.1, WP_053973983.1, WP_053973211.1, WP_053974068.1, WP_053972793.1, WP_053973168.1, WP_053974736.1, WP_053974893.1, WP_053974911.1, WP_053974356.1